Organism: Caryophanon latum. Proteins placed by automatic annotation (unreviewed entries).

Member: phosphatidylglycerol--prolipoprotein diacylglyceryl transferase (EC 2.5.1.145). Genes: lgt (A6K76_08495, A0A1C0YWX4)
  L-cysteinyl-[prolipoprotein] + a 1,2-diacyl-sn-glycero-3-phospho-(1'-sn-glycerol) = an S-1,2-diacyl-sn-glyceryl-L-cysteinyl-[prolipoprotein] + sn-glycerol 1-phosphate + H(+) [RHEA:56712]

Pathway: lipoprotein biosynthesis (diacylglyceryl transfer) (protein modification) in Caryophanon latum.
